UDP-N-acetyl-alpha-D-glucosamine biosynthesis in Aeromicrobium erythreum

Class: Nucleotide-sugar biosynthesis. Proteins placed by automatic annotation (unreviewed entries).

Sub-pathway: UDP-N-acetyl-alpha-D-glucosamine from N-acetyl-alpha-D-glucosamine 1-phosphate
Step 1 of 1: UDP-N-acetylglucosamine diphosphorylase (EC 2.7.7.23); glucosamine-1-phosphate N-acetyltransferase (EC 2.3.1.157). Genes: glmU (AERYTH_04780, A0A0U4CMX7)
  N-acetyl-alpha-D-glucosamine 1-phosphate + UTP + H(+) = UDP-N-acetyl-alpha-D-glucosamine + diphosphate [RHEA:13509]
  alpha-D-glucosamine 1-phosphate + acetyl-CoA = N-acetyl-alpha-D-glucosamine 1-phosphate + CoA + H(+) [RHEA:13725]
